# Pentose and glucuronate interconversions - Tepidibacter aestuarii
KEGG pathway teb00040
Organism: Tepidibacter aestuarii (Prokaryotes > Bacteria > Clostridia > Tepidibacter)
The steps and any description are KEGG's general ones. This genome's genes are matched to them by orthology.
Class: Metabolism > Carbohydrate metabolism

Reactions
- UDP-glucose <=> UDP-glucuronate. UDP-glucose + H2O + 2 NAD+ <=> UDP-glucuronate + 2 NADH + 2 H+ (R00286, EC 1.1.1.22). Catalysed by UDPglucose 6-dehydrogenase: ywqF (T8CH_2478).
- D-Glucose 1-phosphate => UDP-glucose. UTP + D-Glucose 1-phosphate <=> Diphosphate + UDP-glucose (R00289, EC 2.7.7.9). Catalysed by UTP--glucose-1-phosphate uridylyltransferase: angB (T8CH_2227), gtaB (T8CH_3192).
- D-Altronate => 2-Dehydro-3-deoxy-D-gluconate. D-Altronate <=> 2-Dehydro-3-deoxy-D-gluconate + H2O (R01540, EC 4.2.1.7). Catalysed by altronate dehydratase small subunit: T8CH_0201; altronate dehydratase large subunit: uxaA (T8CH_0202).
- D-Ribulose 5-phosphate <=> D-Xylulose 5-phosphate (R01529, EC 5.1.3.1). Catalysed by ribulose-phosphate 3-epimerase: rpe (T8CH_1044).
- D-Ribulose 1-phosphate <=> Glycerone phosphate + Glycolaldehyde (R12696, EC 4.1.2.17). Catalysed by L-fuculose-phosphate aldolase: drdA (T8CH_3210).
